# Protein modification > glycosylation > O-linked glycosylation > hydroxyproline O-linked glycosylation > arabinosyltransferase (RRA)

Organism: Elaeis guineensis
Source: MapMan bin assignment (PLAZA 5.0)

Genes assigned to this bin (3):
- p5.00_sc00223_p0013
- p5.00_sc00106_p0023
- p5.00_sc00223_p0014

Identifier: 18.1.2.1.4
Parent bin: Protein modification > glycosylation > O-linked glycosylation > hydroxyproline O-linked glycosylation
